L-tryptophan degradation via kynurenine pathway in Aspergillus niger CBS 513.88

Class: Amino-acid degradation. Proteins placed by automatic annotation (unreviewed entries).

Sub-pathway: L-kynurenine from L-tryptophan
Step 2 of 2: arylformamidase (EC 3.5.1.9). Genes: An08g01780 (A2QQA1)
  N-formyl-L-kynurenine + H2O = L-kynurenine + formate + H(+) [RHEA:13009]
